Galactose metabolism in Deinococcus grandis

Class: Carbohydrate metabolism. Proteins placed by automatic annotation (unreviewed entries).

Member: UDP-glucose--hexose-1-phosphate uridylyltransferase (EC 2.7.7.12). Genes: DEIGR_101781 (A0A100HLP5)
  alpha-D-galactose 1-phosphate + UDP-alpha-D-glucose = alpha-D-glucose 1-phosphate + UDP-alpha-D-galactose [RHEA:13989]
Member: UDP-glucose 4-epimerase (EC 5.1.3.2). Genes: DEIGR_103167 (A0A100HLW5)
  UDP-alpha-D-glucose = UDP-alpha-D-galactose [RHEA:22168]
